Organism: Beta vulgaris subsp. vulgaris
Source: MapMan bin assignment (MapMan store resource 534)

Genes assigned to this bin (3):
- bv1_020710_zagw
- bv6_130220_edfy
- bv_024090_fehs

MapMan bin: Vesicle trafficking > retrograde trafficking > Retromer-mediated protein recycling > Retromer complex > component VPS35
Identifier: 22.2.4.1.1
Parent bin: Vesicle trafficking > retrograde trafficking > Retromer-mediated protein recycling > Retromer complex
